D-alanine biosynthesis in Halocynthiibacter styelae

Class: Amino-acid biosynthesis. Proteins placed by automatic annotation (unreviewed entries).

Sub-pathway: D-alanine from L-alanine
Step 1 of 1: alanine racemase (EC 5.1.1.1). Genes: alr (H1D41_14630, A0A8J7IFE5)
  L-alanine = D-alanine [RHEA:20249]
